A KEGG organism pathway
Organism: Rhodovulum sulfidophilum (Prokaryotes > Bacteria > Alphaproteobacteria > Rhodovulum)
The steps and any description are KEGG's general ones. This genome's genes are matched to them by orthology.

[Reaction sequence 1]
Step 1: L-Glutamate => N-Acetyl-L-glutamate. Acetyl-CoA + L-Glutamate <=> CoA + N-Acetyl-L-glutamate (R00259, EC 2.3.1.1). Catalysed by glutamate N-acetyltransferase / amino-acid N-acetyltransferase: argJ (NHU_04001).
Step 2: N-Acetyl-L-glutamate => N-Acetyl-L-glutamate 5-phosphate. ATP + N-Acetyl-L-glutamate <=> ADP + N-Acetyl-L-glutamate 5-phosphate (R02649, EC 2.7.2.8). Catalysed by acetylglutamate kinase: argB (NHU_03479).
Step 3: N-Acetyl-L-glutamate 5-phosphate => N-Acetyl-L-glutamate 5-semialdehyde. N-Acetyl-L-glutamate 5-semialdehyde + Orthophosphate + NADP+ <=> N-Acetyl-L-glutamate 5-phosphate + NADPH + H+ (R03443, EC 1.2.1.38). Catalysed by N-acetyl-gamma-glutamyl-phosphate reductase: argC (NHU_02436).
Step 4: N-Acetyl-L-glutamate 5-semialdehyde => N-Acetylornithine. N-Acetylornithine + 2-Oxoglutarate <=> N-Acetyl-L-glutamate 5-semialdehyde + L-Glutamate (R02283, EC 2.6.1.11). Catalysed by acetylornithine/N-succinyldiaminopimelate aminotransferase: argD (NHU_02857).
Step 5: N-Acetylornithine => L-Ornithine. N-Acetylornithine + H2O <=> Acetate + L-Ornithine (R00669, EC 3.5.1.16). Catalysed by acetylornithine deacetylase: NHU_01384, argE1 (NHU_01998). Alternatively: N-Acetylornithine + L-Glutamate <=> L-Ornithine + N-Acetyl-L-glutamate (R02282, EC 2.3.1.35). Catalysed by glutamate N-acetyltransferase / amino-acid N-acetyltransferase: argJ.

[Reaction sequence 2]
Step 1: Carbamoyl phosphate + L-Ornithine => L-Citrulline. Carbamoyl phosphate + L-Ornithine <=> Orthophosphate + L-Citrulline (R01398, EC 2.1.3.3). Catalysed by ornithine carbamoyltransferase: argF (NHU_02858).
Step 2: L-Citrulline + L-Aspartate => N-(L-Arginino)succinate. ATP + L-Citrulline + L-Aspartate <=> AMP + Diphosphate + N-(L-Arginino)succinate (R01954, EC 6.3.4.5). Catalysed by argininosuccinate synthase: argG (NHU_04029).
Step 3: N-(L-Arginino)succinate => L-Arginine + Fumarate. N-(L-Arginino)succinate <=> Fumarate + L-Arginine (R01086, EC 4.3.2.1). Catalysed by argininosuccinate lyase: argH (NHU_02818).

[Reaction sequence 3 (genes listed for only part of it)]
Step 1: Ammonia => L-Glutamine. ATP + L-Glutamate + Ammonia <=> ADP + Orthophosphate + L-Glutamine (R00253, EC 6.3.1.2). Catalysed by glutamine synthetase: glnA5 (NHU_00353), NHU_00355, NHU_02662, glnA (NHU_02936).
Step 2: L-Glutamine => Carbamoyl phosphate. 2 ATP + L-Glutamine + HCO3- + H2O <=> 2 ADP + Orthophosphate + L-Glutamate + Carbamoyl phosphate (R00575, EC 6.3.5.5). Catalysed by carbamoyl-phosphate synthase large subunit: carB (NHU_03057); carbamoyl-phosphate synthase small subunit: carA (NHU_02571).
Step 3: Carbamoyl phosphate => L-Citrulline. Reaction R01398 (argF), as in step 1 of reaction sequence 2.
Step 4: L-Citrulline => N-(L-Arginino)succinate. Reaction R01954 (argG), as in step 2 of reaction sequence 2.
Step 5: N-(L-Arginino)succinate => L-Arginine. Reaction R01086 (argH), as in step 3 of reaction sequence 2.
Step 6: L-Arginine => CO2 + Ammonia. Reaction R13308. No gene is listed for this step.

[Further reactions]
N-Acetyl-L-citrulline => L-Citrulline. N-Acetyl-L-citrulline + H2O <=> Acetate + L-Citrulline (R09107, EC 3.5.1.16). Catalysed by acetylornithine deacetylase: NHU_01384, argE1.
L-Glutamate <=> Ammonia. L-Glutamate + NADP+ + H2O <=> 2-Oxoglutarate + Ammonia + NADPH + H+ (R00248, EC 1.4.1.4). Catalysed by glutamate dehydrogenase (NADP+): NHU_00854.
L-Glutamine => Ammonia. L-Glutamine + H2O <=> L-Glutamate + Ammonia (R00256, EC 3.5.1.2, 6.3.5.5). Catalysed by carbamoyl-phosphate synthase large subunit: carB; carbamoyl-phosphate synthase small subunit: carA; phosphoribosylformylglycinamidine synthase subunit PurQ / glutaminase: purQ (NHU_02511).
Urea => Ammonia + HCO3-. Urea + 2 H2O <=> HCO3- + 2 Ammonia (R13420, EC 3.5.1.5). Catalysed by urease subunit alpha: ureC (NHU_02621); urease subunit beta: ureB (NHU_02624); urease subunit gamma: ureA (NHU_02625).
2-Oxoglutarate => L-Glutamate. L-Aspartate + 2-Oxoglutarate <=> Oxaloacetate + L-Glutamate (R00355, EC 2.6.1.1). Catalysed by aspartate aminotransferase: aspC (NHU_01581), NHU_04418.

The pathway described above: Arginine biosynthesis - Rhodovulum sulfidophilum
KEGG pathway rsu00220
Class: Metabolism > Amino acid metabolism

[Modules complete in this genome]
Ornithine biosynthesis, glutamate => ornithine (M00028)
Arginine biosynthesis, ornithine => arginine (M00844)
